Entner-Doudoroff pathway in Aeromonas dhakensis

Class: Carbohydrate metabolism. Proteins placed by automatic annotation (unreviewed entries).

Member: phosphogluconate dehydratase (EC 4.2.1.12). Genes: edd (HMPREF1171_03787, K1JID0)
  6-phospho-D-gluconate = 2-dehydro-3-deoxy-6-phospho-D-gluconate + H2O [RHEA:17277]
